L-proline degradation into L-glutamate in Flavobacterium petrolei

Class: Amino-acid degradation. Proteins placed by automatic annotation (unreviewed entries).

Sub-pathway: L-glutamate from L-proline
Step 2 of 2: L-glutamate gamma-semialdehyde dehydrogenase (EC 1.2.1.88). Genes: pruA (DR871_001760, A0A482TRZ7)
  L-glutamate 5-semialdehyde + NAD(+) + H2O = L-glutamate + NADH + 2 H(+) [RHEA:30235]
